Carbohydrate-active enzymes of one genome, by CAZy family (locus or protein name [GenBank protein]).
Glycoside Hydrolases (GH) in 42 proteins; GlycosylTransferases (GT) in 41 proteins; Polysaccharide Lyases (PL) in 3 proteins; Carbohydrate Esterases (CE) in 4 proteins; Auxiliary Activitys (AA) in 2 proteins; Carbohydrate-Binding Modules (CBM) in 7 proteins

GH3 (3): NCTC10038_01810 (NagZ) [SQF90413.1]; NCTC10038_02194 (Bglx_2) [SQF90778.1]; NCTC10038_01578 (Bglx_1) [SQF90184.1]
GH13 (5): NCTC10038_02779 (TreS) [SQF91353.1]; NCTC10038_03330 (TreY) [SQF91902.1]; NCTC10038_03240 [SQF91813.1]; NCTC10038_05011 (TreC) [SQF93776.1]; NCTC10038_02778 (Glge2) [SQF91352.1]
GH15 (1): NCTC10038_02192 [SQF90776.1]
GH17 (1): NCTC10038_02030 [SQF90629.1]
GH17+GT2 (1): NCTC10038_01438 (BcsA) [SQF90048.1]
GH18 (1): NCTC10038_04282 (ChiC) [SQF92828.1]
GH19 (3): NCTC10038_01727 [SQF90330.1]; NCTC10038_01375 [SQF89985.1]; NCTC10038_03633 [SQF92202.1]
GH23 (4): NCTC10038_01797 (SlT) [SQF90400.1]; NCTC10038_05007 (Mltf_2) [SQF93767.1]; NCTC10038_01914 (Mltf_1) [SQF90516.1]; NCTC10038_04520 [SQF93060.1]
GH23+CBM50+CBM50 (1): NCTC10038_02535 (MltD) [SQF91114.1]
GH24 (1): NCTC10038_00333 [SQF88970.1]
GH33 (1): NCTC10038_05068 [SQF93944.1]
GH39 (1): NCTC10038_02182 [SQF90766.1]
GH50 (1): NCTC10038_01505 (AgaB) [SQF90113.1]
GH68 (1): NCTC10038_03600 (LsC) [SQF92170.1]
GH73 (1): NCTC10038_04350 (FlgJ) [SQF92895.1]
GH77 (1): NCTC10038_03329 (MalQ) [SQF91901.1]
GH102 (1): NCTC10038_05677 (MltA) [SQF95547.1]
GH103 (2): NCTC10038_05346 (Mltb_2) [SQF94484.1]; NCTC10038_05339 (Mltb_1) [SQF94471.1]
GH186 (2): NCTC10038_01395 (MdoD) [SQF90005.1]; NCTC10038_00420 (MdoG) [SQF89054.1]
GHnc (6): NCTC10038_00912 [SQF89529.1]; NCTC10038_02275 [SQF90859.1]; NCTC10038_00243 [SQF88880.1]; NCTC10038_02490 [SQF91069.1]; NCTC10038_04632 (YceG) [SQF93168.1]; NCTC10038_05345 [SQF94482.1]
GT2 (10): NCTC10038_03336 [SQF91908.1]; NCTC10038_00479 [SQF89113.1]; NCTC10038_00524 (Kfoc_1) [SQF89157.1]; NCTC10038_04450 (YfdH) [SQF92993.1]; NCTC10038_02186 [SQF90770.1]; NCTC10038_03141 (ArnC) [SQF91715.1]; NCTC10038_00421 (MdoH) [SQF89055.1]; NCTC10038_00179 (PgaC) [SQF88819.1]; NCTC10038_01183 [SQF89794.1]; NCTC10038_04460 [SQF93003.1]
GT2+GT2 (1): NCTC10038_04453 (Kfoc_2) [SQF92996.1]
GT4 (10): NCTC10038_05115 (MgtA) (fragment) [SQF94047.1]; NCTC10038_02180 [SQF90764.1]; NCTC10038_01888 [SQF90490.1]; NCTC10038_00519 (MfpsA) [SQF89152.1]; NCTC10038_00523 (PimB) [SQF89156.1]; NCTC10038_02181 (PimA) [SQF90765.1]; NCTC10038_06094 [SQF97251.1]; NCTC10038_01887 [SQF90489.1]; NCTC10038_00510 (RfaG) [SQF89143.1]; NCTC10038_02183 [SQF90767.1]
GT5 (1): NCTC10038_03327 (GlgA) [SQF91899.1]
GT9 (2): NCTC10038_00508 (RfaF) [SQF89141.1]; NCTC10038_00509 (RfaC) [SQF89142.1]
GT19 (1): NCTC10038_01463 (LpxB) [SQF90072.1]
GT28 (1): NCTC10038_01138 (MurG) [SQF89749.1]
GT30 (1): NCTC10038_00534 (WaaA) [SQF89167.1]
GT35 (1): NCTC10038_00397 (MalP) [SQF89031.1]
GT51 (4): NCTC10038_06088 (PbpD) [SQF97245.1]; NCTC10038_05745 (MtgA) [SQF96081.1]; NCTC10038_00453 (MrcA) [SQF89087.1]; NCTC10038_05185 (MrcB) [SQF94175.1]
GT83 (2): NCTC10038_03984 (Arnt_2) [SQF92544.1]; NCTC10038_03144 (Arnt_1) [SQF91718.1]
GT104 (1): NCTC10038_01938 [SQF90539.1]
GT119 (2): NCTC10038_01137 (FtsW) [SQF89748.1]; NCTC10038_05347 (MrdB) [SQF94486.1]
GT121 (1): NCTC10038_00525 [SQF89158.1]
GTnc (2): NCTC10038_01885 [SQF90487.1]; NCTC10038_02757 [SQF91331.1]
PL1 (1): NCTC10038_03601 (PnL) [SQF92171.1]
PL5 (1): NCTC10038_01177 (AlgL) [SQF89788.1]
PL7 (1): NCTC10038_05661 (AlyA) [SQF95465.1]
CE4 (1): NCTC10038_04257 [SQF92803.1]
CE4+GH153 (1): NCTC10038_00178 (PgaB) [SQF88818.1]
CE9 (1): NCTC10038_04999 (NagA) [SQF93754.1]
CE11 (1): NCTC10038_01147 (LpxC) [SQF89758.1]
AA10 (2): NCTC10038_04283 (Gbpa_2) [SQF92829.1]; NCTC10038_02791 (Gbpa_1) [SQF91365.1]
CBM48+GH13 (3): NCTC10038_02780 (GlgB) [SQF91354.1]; NCTC10038_03328 (TreZ) [SQF91900.1]; NCTC10038_03332 (GlgX) [SQF91904.1]
CBM50 (3): NCTC10038_01480 (NlpD) [SQF90089.1]; NCTC10038_00290 (YgaU) [SQF88927.1]; NCTC10038_00562 (Amic_1) [SQF89194.1]

This is Pseudomonas fluorescens NCTC10038.